Organism: Triticum dicoccoides
Source: MapMan bin assignment (PLAZA 5.0)

Synthetase (8):
LOC119268092, LOC119276021, LOC119317352, LOC119322711, TRIDC6AG024270, TRIDC6AG038210, TRIDC6BG029570, TRIDC6BG045190

Homocysteine hydrolase (4):
LOC119365934, TRIDC2AG069050, TRIDC2AG069650, TRIDC2BG074710

MapMan bin: Coenzyme metabolism > S-adenosyl methionine (SAM) cycle
Identifier: 7.3
Parent bin: Coenzyme metabolism
Child terms with annotated genes: Coenzyme metabolism > S-adenosyl methionine (SAM) cycle > S-adenosyl methionine synthetase (8); Coenzyme metabolism > S-adenosyl methionine (SAM) cycle > S-adenosyl homocysteine hydrolase (4)
